Organism: Amphibalanus amphitrite. Proteins placed by automatic annotation (unreviewed entries).

Member: pyruvate carboxylase (EC 6.4.1.1). Genes: PC_3 (FJT64_000804, A0A6A4VJK2)
  hydrogencarbonate + pyruvate + ATP = oxaloacetate + ADP + phosphate + H(+) [RHEA:20844]

Pathway: gluconeogenesis (carbohydrate biosynthesis) in Amphibalanus amphitrite.
